Aeromonas caviae Aero21
=======================

Carbohydrate-active enzymes of this genome, by CAZy family (locus or protein name [GenBank protein]).
Taxonomy ID: 648
Lineage: cellular organisms; Bacteria; Pseudomonadati; Pseudomonadota; Gammaproteobacteria; Aeromonadales; Aeromonadaceae; Aeromonas
Glycoside Hydrolases (GH) in 38 proteins; GlycosylTransferases (GT) in 32 proteins; Carbohydrate Esterases (CE) in 3 proteins; Auxiliary Activitys (AA) in 1 proteins; Carbohydrate-Binding Modules (CBM) in 14 proteins

GH1
  JC965_18395 [QQA60144.1]
  JC965_17955 [QQA60074.1]
GH2
  JC965_02495 (EbgA) [QQA61430.1]
  JC965_14370 [QQA59472.1]
GH3
  JC965_18375 [QQA60140.1]
GH8
  JC965_11190 (BcsZ) [QQA63275.1]
GH9
  JC965_14220 [QQA63319.1]
GH13
  JC965_00910 (TreC) [QQA61130.1]
  JC965_04660 [QQA61819.1]
  JC965_05965 [QQA62030.1]
  JC965_03875 [QQA61681.1]
GH18+CBM5+CBM5
  JC965_02525 [QQA61432.1]
GH20
  JC965_10430 [QQA62818.1]
  JC965_14230 [QQA59446.1]
GH23
  JC965_16090 [QQA63341.1]
  JC965_00665 (MltC) [QQA61093.1]
  JC965_10285 [QQA63265.1]
  JC965_06840 (MltF) [QQA62200.1]
  JC965_02615 [QQA61448.1]
  JC965_03140 [QQA61547.1]
GH23+CBM50+CBM50+CBM50
  JC965_10255 [QQA62788.1]
GH32
  JC965_07770 [QQA62365.1]
GH63
  JC965_14310 (YgjK) [QQA59462.1]
GH73
  JC965_18655 (FlgJ) [QQA60178.1]
GH77
  JC965_05690 (MalQ) [QQA61981.1]
GH84
  JC965_17225 [QQA59958.1]
GH102
  JC965_05275 (MltA) [QQA61927.1]
GH103
  JC965_10370 (MltB) [QQA62807.1]
  JC965_01615 (MltB) [QQA61263.1]
  JC965_21245 [QQA60560.1]
GHnc
  JC965_08260 [QQA62447.1]
  JC965_06480 [QQA62130.1]
  JC965_16985 (MltG) [QQA59921.1]
GT1
  JC965_02925 [QQA61507.1]
GT2
  JC965_22625 [QQA60736.1]
  JC965_15205 [QQA59618.1]
  JC965_02610 [QQA61447.1]
  JC965_20580 [QQA60466.1]
  JC965_12465 [QQA63157.1]
  JC965_11200 (BcsA) [QQA62942.1]
  JC965_22550 [QQA60728.1]
  JC965_03860 [QQA61678.1]
  JC965_22620 [QQA60735.1]
GT2+GT2
  JC965_20110 [QQA60396.1]
GT4+CE4
  JC965_18900 [QQA60219.1]
GT5
  JC965_00730 (GlgA) [QQA61105.1]
GT9
  JC965_12460 [QQA63156.1]
  JC965_13935 [QQA59400.1]
  JC965_12470 (WaaF) [QQA63158.1]
GT19
  JC965_08880 (LpxB) [QQA62556.1]
GT28
  JC965_04115 (MurG) [QQA61727.1]
GT30
  JC965_12475 (WaaA) [QQA63159.1]
GT35
  JC965_12765 [QQA59193.1]
GT51
  JC965_21215 (MtgA) [QQA63393.1]
  JC965_06220 (MrcB) [QQA62080.1]
  JC965_10910 [QQA62895.1]
  JC965_11770 (PbpC) [QQA63033.1]
GT104
  JC965_01770 (EarP) [QQA61293.1]
GT119
  JC965_04110 (FtsW) [QQA61726.1]
  JC965_01620 (RodA) [QQA61264.1]
GT121
  JC965_15210 (fragment) [QQA59619.1]
GTnc
  JC965_03870 [QQA61680.1]
  JC965_20575 [QQA60465.1]
  JC965_20585 [QQA60467.1]
  JC965_11690 (PseG) [QQA63019.1]
CE9
  JC965_10445 (NagA) [QQA62821.1]
CE11
  JC965_04140 (LpxC) [QQA61731.1]
AA10+CBM73
  JC965_11270 (GbpA) [QQA62951.1]
CBM34+GH13
  JC965_10175 (MalZ) [QQA62776.1]
CBM41+CBM48+GH13
  JC965_11165 (PulA) [QQA62936.1]
CBM48+GH13
  JC965_05700 (GlgX) [QQA61983.1]
  JC965_05695 (GlgB) [QQA61982.1]
CBM50
  JC965_02250 [QQA61382.1]
  JC965_02755 [QQA61475.1]
CBM50+CBM50
  JC965_00045 [QQA60981.1]
CBM73+GH18+CBM5
  JC965_09210 [QQA63255.1]
CBMnc
  JC965_13975 [QQA59408.1]